A KEGG organism pathway
Organism: Cereibacter sphaeroides KD131 (Prokaryotes > Bacteria > Alphaproteobacteria > Cereibacter)
Derived from the reference map by orthology, which does not show that the pathway is active here.

## Reactions
L-Glutamate => L-Glutamyl 5-phosphate. ATP + L-Glutamate <=> ADP + L-Glutamyl 5-phosphate (R00239, EC 2.7.2.11). Catalysed by glutamate 5-kinase: RSKD131_3149.
L-Glutamyl 5-phosphate => L-Glutamate 5-semialdehyde. L-Glutamate 5-semialdehyde + Orthophosphate + NADP+ <=> L-Glutamyl 5-phosphate + NADPH + H+ (R03313, EC 1.2.1.41). Catalysed by glutamate-5-semialdehyde dehydrogenase: RSKD131_3150.

The pathway described above: Carbapenem biosynthesis - Cereibacter sphaeroides KD131
KEGG pathway rsk00332
Class: Metabolism > Biosynthesis of other secondary metabolites

Carbapenems are broad-spectrum beta-lactam antibiotics, which are often considered as the antibiotics of last resort. A naturally occurring carbapenem, thienamycin, was first discovered in Streptomyces cattleya. This diagram shows how a simple carbapenem, carbapenem-3-carboxylate, is synthesized from malonyl-CoA and pyrroline-5-carboxylate. For structurally complex carbapenems, such as thienamycin, olivanic acid, epi-thienamycin and carbapenems of the OA-6129 group, uncertainty remains about the mechanism and timing for the inversion of the C-5 carbapenam bridgehead, the desaturation of the C-2/C-3 bond and the attachment of the C-2 and C-6 side chains.
